UMP biosynthesis via de novo pathway in Thalassospira profundimaris

Class: Pyrimidine metabolism. Proteins placed by automatic annotation (unreviewed entries).

Sub-pathway: (S)-dihydroorotate from bicarbonate
Step 1 of 3: carbamoyl-phosphate synthase (glutamine-hydrolyzing) (EC 6.3.5.5); glutaminase (EC 3.5.1.2). Genes: carA (TH25_19085, A0A367WU94), carA (TH30_10850, A0A367WXW6)
  hydrogencarbonate + L-glutamine + 2 ATP + H2O = carbamoyl phosphate + L-glutamate + 2 ADP + phosphate + 2 H(+) [RHEA:18633]
  L-glutamine + H2O = L-glutamate + NH4(+) [RHEA:15889]
Step 1 of 3: carbamoyl-phosphate synthase (glutamine-hydrolyzing) (EC 6.3.5.5); carbamoyl-phosphate synthase (ammonia) (EC 6.3.4.16). Genes: carB (TH25_19080, A0A367WTP6), carB (TH30_10845, A0A367WXY1)
  hydrogencarbonate + L-glutamine + 2 ATP + H2O = carbamoyl phosphate + L-glutamate + 2 ADP + phosphate + 2 H(+) [RHEA:18633]
  hydrogencarbonate + NH4(+) + 2 ATP = carbamoyl phosphate + 2 ADP + phosphate + 2 H(+) [RHEA:18029]
Step 2 of 3: aspartate carbamoyltransferase (EC 2.1.3.2). Genes: pyrB (TH30_09080, A0A367X148), pyrB (TH25_09560, A0A367XC42)
  carbamoyl phosphate + L-aspartate = N-carbamoyl-L-aspartate + phosphate + H(+) [RHEA:20013]
Step 3 of 3: dihydroorotase (EC 3.5.2.3). Genes: pyrC (TH30_21745, A0A367WJE1), pyrC (TH30_09075, A0A367WZR9), pyrC (TH25_12665, A0A367X879), pyrC (TH25_04800, A0A367XKZ4)
  (S)-dihydroorotate + H2O = N-carbamoyl-L-aspartate + H(+) [RHEA:24296]

Sub-pathway: orotate from (S)-dihydroorotate (quinone route)
Step 1 of 1: dihydroorotate dehydrogenase (quinone) (EC 1.3.5.2). Genes: pyrD (TH30_18005, A0A367WPY8)
  (S)-dihydroorotate + a quinone = orotate + a quinol [RHEA:30187]

Sub-pathway: UMP from orotate
Step 1 of 2: orotate phosphoribosyltransferase (EC 2.4.2.10). Genes: pyrE (TH30_14495, A0A367WTN8), pyrE (TH25_12670, A0A367X872), pyrE (TH25_12085, A0A367XB03)
  orotidine 5'-phosphate + diphosphate = orotate + 5-phospho-alpha-D-ribose 1-diphosphate [RHEA:10380]
Step 2 of 2: orotidine-5'-phosphate decarboxylase (EC 4.1.1.23). Genes: pyrF (TH25_22590, A0A367WPP8), pyrF (TH30_00875, A0A367X752)
  orotidine 5'-phosphate + H(+) = UMP + CO2 [RHEA:11596]

Not placed at a step:
Member. Genes: pyrD (TH25_12655, A0A367X885)
  (S)-dihydroorotate + A = orotate + AH2 [RHEA:18073]
